Fructose and mannose metabolism in Lactobacillus panis DSM 6035
Subsystem of AGORA2 Lactobacillus panis DSM 6035, a genome-scale metabolic model of Lactobacillus panis DSM 6035, version 2.01. It holds 9 reactions and 10 genes.
Reactions are grouped by the subsystem they have in other AGORA2 strains.

reaction | equation | compartment | EC | gene rule | PMID
D-Fructose 1-Phosphate D-Glyceraldehyde-3-Phosphate-Lyase | D-Fructose 1-phosphate <-> Dihydroxyacetone phosphate + D-Glyceraldehyde | cytoplasm | 4.1.2.13 | FD32_RS01620 | -
Hexokinase (D-Mannose:ATP) | ATP + D-Mannose -> ADP + proton + D-Mannose 6-phosphate | cytoplasm | 2.7.1.1, 2.7.1.7 | - | -
Mannose-6-Phosphate Isomerase | D-Mannose 6-phosphate <-> D-Fructose 6-phosphate | cytoplasm | 5.3.1.8 | FD32_RS03305 | -
D-Fructose-6-phosphate D-erythrose-4-phosphate-lyase | D-Fructose 6-phosphate + hydrogenphosphate -> Acetyl phosphate + D-Erythrose 4-phosphate + Water | cytoplasm | 4.1.2.22 | FD32_RS07800 | -
Phosphomannomutase | D-Mannose 1-phosphate <-> D-Mannose 6-phosphate | cytoplasm | 5.4.2.8 | FD32_RS01670 | -
Alpha-galactosidase (EC 3.2.1.22) | Water + mannotriose (beta-1,4) <-> D-Galactose + Melibiose | cytoplasm | 3.2.1.22 | FD32_RS03370 or FD32_RS06240 | -
D-Sorbitol Dehydrogenase (D-Fructose Producing) | Nicotinamide adenine dinucleotide + D-glucitol -> D-Fructose + proton + Nicotinamide adenine dinucleotide - reduced | cytoplasm | 1.1.1.14, 1.1.1.15 | FD32_RS03245 or FD32_RS02180 | -
Hexokinase (D-Fructose:ATP) | ATP + D-Fructose -> ADP + D-Fructose 6-phosphate + proton | cytoplasm | 2.7.1.1, 2.7.1.4 | FD32_RS04205 | -
xylose isomerase | D-glucose <-> D-Fructose | cytoplasm | 5.3.1.5 | FD32_RS07960 | -